# Arginine and proline metabolism - Aminobacter niigataensis
KEGG pathway anj00330
Organism: Aminobacter niigataensis (Prokaryotes > Bacteria > Alphaproteobacteria > Aminobacter)
Genes are placed on KEGG's reference pathway by orthology. The organism may not use every step.
Class: Metabolism > Amino acid metabolism

## Proline biosynthesis, glutamate => proline (module M00015, complete in this genome)
(1) L-Glutamate => L-Glutamyl 5-phosphate. ATP + L-Glutamate <=> ADP + L-Glutamyl 5-phosphate (R00239, EC 2.7.2.11). Catalysed by glutamate 5-kinase: proB (AMD1_1300).
(2) L-Glutamyl 5-phosphate => L-Glutamate 5-semialdehyde. L-Glutamate 5-semialdehyde + Orthophosphate + NADP+ <=> L-Glutamyl 5-phosphate + NADPH + H+ (R03313, EC 1.2.1.41). Catalysed by glutamate-5-semialdehyde dehydrogenase: proA (AMD1_1301).
(3) L-Glutamate 5-semialdehyde <=> (S)-1-Pyrroline-5-carboxylate. L-Glutamate 5-semialdehyde <=> (S)-1-Pyrroline-5-carboxylate + H2O (R03314). Non-enzymatic.
(4) (S)-1-Pyrroline-5-carboxylate <=> L-Proline. L-Proline + NADP+ <=> (S)-1-Pyrroline-5-carboxylate + NADPH + H+ (R01251, EC 1.5.1.2). Catalysed by pyrroline-5-carboxylate reductase: proC (AMD1_4713).

## Proline degradation, proline => glutamate (module M00970, complete in this genome)
(1) L-Proline => (S)-1-Pyrroline-5-carboxylate. L-Proline + Quinone <=> (S)-1-Pyrroline-5-carboxylate + Hydroquinone (R01253, EC 1.5.5.2). Catalysed by RHH-type transcriptional regulator, proline utilization regulon repressor / proline dehydrogenase / delta 1-pyrroline-5-carboxylate dehydrogenase: putA (AMD1_2974).
(2) (S)-1-Pyrroline-5-carboxylate <=> L-Glutamate 5-semialdehyde. L-Glutamate 5-semialdehyde <=> (S)-1-Pyrroline-5-carboxylate + H2O (R03314). Non-enzymatic.
(3) L-Glutamate 5-semialdehyde => L-Glutamate. L-Glutamate 5-semialdehyde + NADP+ + H2O <=> L-Glutamate + NADPH + H+ (R13148, EC 1.2.1.88). Catalysed by RHH-type transcriptional regulator, proline utilization regulon repressor / proline dehydrogenase / delta 1-pyrroline-5-carboxylate dehydrogenase: putA.

## GABA biosynthesis, eukaryotes, putrescine => GABA (module M00135, partly present)
(1) Putrescine => N-Acetylputrescine. Reaction R01156. No gene is listed for this step.
(2) N-Acetylputrescine => N4-Acetylaminobutanal. N-Acetylputrescine + H2O + Oxygen <=> N4-Acetylaminobutanal + Ammonia + Hydrogen peroxide (R04025, EC 1.4.3.4). Catalysed by monoamine oxidase: puo (AMD1_0862), AMD1_2957.
(3) N4-Acetylaminobutanal => 4-Acetamidobutanoate. N4-Acetylaminobutanal + NAD+ + H2O <=> 4-Acetamidobutanoate + NADH + H+ (R05050, EC 1.2.1.3). Catalysed by aldehyde dehydrogenase (NAD+): aldA (AMD1_0352), dhaS (AMD1_1146), ald (AMD1_1875), dhaS (AMD1_5069).
(4) 4-Acetamidobutanoate => 4-Aminobutanoate. Reaction R01987. No gene is listed for this step.

## Further reactions
  Agmatine => Putrescine. Agmatine + H2O <=> Putrescine + Urea (R01157, EC 3.5.3.11). Catalysed by agmatinase: speB (AMD1_3940), AMD1_4490, AMD1_4491, speB (AMD1_PA0106).
  gamma-L-Glutamylputrescine => gamma-Glutamyl-gamma-aminobutyraldehyde. gamma-L-Glutamylputrescine + H2O + Oxygen <=> gamma-Glutamyl-gamma-aminobutyraldehyde + Ammonia + Hydrogen peroxide (R07415, EC 1.4.3.-). Catalysed by gamma-glutamylputrescine oxidase: ordL (AMD1_4691).
  (S)-1-Pyrroline-5-carboxylate <=> L-Proline. L-Proline + NAD+ <=> (S)-1-Pyrroline-5-carboxylate + NADH + H+ (R01248, EC 1.5.1.2). Catalysed by pyrroline-5-carboxylate reductase: proC.
  L-Ornithine => Putrescine. L-Ornithine <=> Putrescine + CO2 (R00670, EC 4.1.1.17). Catalysed by ornithine decarboxylase: AMD1_2057, AMD1_2680.
  4-Guanidinobutanamide => 4-Guanidinobutanoate. 4-Guanidinobutanamide + H2O <=> 4-Guanidinobutanoate + Ammonia (R03180, EC 3.5.1.4). Catalysed by amidase: AMD1_2055, gatA (AMD1_PA0320).
  L-Arginine => 5-Guanidino-2-oxopentanoate. L-Arginine + Pyruvate <=> 5-Guanidino-2-oxopentanoate + L-Alanine (R08197, EC 2.6.1.84). Catalysed by arginine:pyruvate transaminase: aruH (AMD1_2872).
  4-Aminobutyraldehyde => 4-Aminobutanoate. 4-Aminobutyraldehyde + NADP+ + H2O <=> 4-Aminobutanoate + NADPH + H+ (R01986, EC 1.2.1.3). Catalysed by aldehyde dehydrogenase (NAD+): aldA, dhaS, ald.
  4-Aminobutyraldehyde => 4-Aminobutanoate. 4-Aminobutyraldehyde + NAD+ + H2O <=> 4-Aminobutanoate + NADH + H+ (R02549, EC 1.2.1.19, 1.2.1.3). Catalysed by aldehyde dehydrogenase (NAD+): aldA, dhaS, ald; aminobutyraldehyde dehydrogenase: patD (AMD1_1986).
  Putrescine => 4-Aminobutyraldehyde. Putrescine + Pyruvate <=> 4-Aminobutyraldehyde + L-Alanine (R08714, EC 2.6.1.113). Catalysed by putrescine---pyruvate transaminase: spuC (AMD1_2938).
  Creatinine <=> Creatine. Creatinine + H2O <=> Creatine (R01884, EC 3.5.2.10). Catalysed by creatinine amidohydrolase: crnA (AMD1_1847), crnA (AMD1_2548), crnA (AMD1_2870).
  Creatinine => N-Methylhydantoin. Creatinine + H2O <=> N-Methylhydantoin + Ammonia (R02922, EC 3.5.4.21). Catalysed by cytosine/creatinine deaminase: codAch (AMD1_1839), codA (AMD1_5063), AMD1_PA0212, codAch (AMD1_PA0319).
  N-Methylhydantoin <=> N-Carbamoylsarcosine. ATP + N-Methylhydantoin + 2 H2O <=> ADP + Orthophosphate + N-Carbamoylsarcosine (R03187, EC 3.5.2.14). Catalysed by N-methylhydantoinase A: AMD1_0182, AMD1_0355, AMD1_0549, AMD1_0554, AMD1_4015; N-methylhydantoinase B: AMD1_0181, AMD1_0356, AMD1_0548, AMD1_0555, AMD1_4014.
  L-Glutamate 5-semialdehyde => L-Glutamate. L-Glutamate 5-semialdehyde + NAD+ + H2O <=> L-Glutamate + NADH + H+ (R00245, EC 1.2.1.88). Catalysed by RHH-type transcriptional regulator, proline utilization regulon repressor / proline dehydrogenase / delta 1-pyrroline-5-carboxylate dehydrogenase: putA.
  (S)-1-Pyrroline-5-carboxylate => L-Glutamate. (S)-1-Pyrroline-5-carboxylate + NAD+ + 2 H2O <=> L-Glutamate + NADH + H+ (R00707, EC 1.2.1.88). Catalysed by RHH-type transcriptional regulator, proline utilization regulon repressor / proline dehydrogenase / delta 1-pyrroline-5-carboxylate dehydrogenase: putA.
  L-1-Pyrroline-3-hydroxy-5-carboxylate => Hydroxyproline. Hydroxyproline + NAD+ <=> L-1-Pyrroline-3-hydroxy-5-carboxylate + NADH + H+ (R03291, EC 1.5.1.2). Catalysed by pyrroline-5-carboxylate reductase: proC.
  L-1-Pyrroline-3-hydroxy-5-carboxylate => Hydroxyproline. Hydroxyproline + NADP+ <=> L-1-Pyrroline-3-hydroxy-5-carboxylate + NADPH + H+ (R03293, EC 1.5.1.2). Catalysed by pyrroline-5-carboxylate reductase: proC.
  L-4-Hydroxyglutamate semialdehyde => L-erythro-4-Hydroxyglutamate. L-erythro-4-Hydroxyglutamate + NADH + H+ <=> L-4-Hydroxyglutamate semialdehyde + NAD+ + H2O (R05051, EC 1.2.1.88). Catalysed by RHH-type transcriptional regulator, proline utilization regulon repressor / proline dehydrogenase / delta 1-pyrroline-5-carboxylate dehydrogenase: putA.
  L-erythro-4-Hydroxyglutamate => (4R)-4-Hydroxy-2-oxoglutarate. L-erythro-4-Hydroxyglutamate + 2-Oxoglutarate <=> (4R)-4-Hydroxy-2-oxoglutarate + L-Glutamate (R05052, EC 2.6.1.1). Catalysed by aspartate aminotransferase: aatB (AMD1_0173), aatA (AMD1_2414); aspartate aminotransferase: AMD1_PA0112.
  L-erythro-4-Hydroxyglutamate => (4R)-4-Hydroxy-2-oxoglutarate. D-Aspartate + (4R)-4-Hydroxy-2-oxoglutarate <=> Oxaloacetate + L-erythro-4-Hydroxyglutamate (R05053, EC 2.6.1.21). Catalysed by D-alanine transaminase: dat (AMD1_3333).
  L-1-Pyrroline-3-hydroxy-5-carboxylate => L-erythro-4-Hydroxyglutamate. L-1-Pyrroline-3-hydroxy-5-carboxylate + NAD+ + 2 H2O <=> L-erythro-4-Hydroxyglutamate + NADH + H+ (R04444, EC 1.2.1.88). Catalysed by RHH-type transcriptional regulator, proline utilization regulon repressor / proline dehydrogenase / delta 1-pyrroline-5-carboxylate dehydrogenase: putA.
  L-1-Pyrroline-3-hydroxy-5-carboxylate => L-erythro-4-Hydroxyglutamate. L-1-Pyrroline-3-hydroxy-5-carboxylate + NADP+ + 2 H2O <=> L-erythro-4-Hydroxyglutamate + NADPH + H+ (R04445, EC 1.2.1.88). Catalysed by RHH-type transcriptional regulator, proline utilization regulon repressor / proline dehydrogenase / delta 1-pyrroline-5-carboxylate dehydrogenase: putA.
  L-Proline <=> D-Proline (R01255, EC 5.1.1.4). Catalysed by proline racemase: lhpH (AMD1_1026).
  Peptide => L-Proline. Peptide + H2O <=> L-Proline + Peptide (R00135, EC 3.4.11.5). Catalysed by proline iminopeptidase: pip (AMD1_4264).
  cis-3-Hydroxy-L-proline => 1-Pyrroline-2-carboxylate. cis-3-Hydroxy-L-proline <=> 1-Pyrroline-2-carboxylate + H2O (R11625, EC 4.2.1.171). Catalysed by cis-L-3-hydroxyproline dehydratase: AMD1_4117.

## Modules complete in this genome
  Proline biosynthesis, glutamate => proline (M00015)
  Proline degradation, proline => glutamate (M00970)
